Organism: Erpornis zantholeuca. Proteins placed by automatic annotation (unreviewed entries).

Sub-pathway: N-acetyl-alpha-D-glucosamine 1-phosphate from alpha-D-glucosamine 6-phosphate (route I)
Step 2 of 2: phosphoacetylglucosamine mutase (EC 5.4.2.3). Genes: Pgm3 (ERPZAN_R14030, A0A7L2XYK5)
  N-acetyl-alpha-D-glucosamine 1-phosphate = N-acetyl-D-glucosamine 6-phosphate [RHEA:23804]

Sub-pathway: alpha-D-glucosamine 6-phosphate from D-fructose 6-phosphate
Step 1 of 1: glutamine--fructose-6-phosphate transaminase (isomerizing) (EC 2.6.1.16). Genes: Gfpt1 (ERPZAN_R11811, A0A7L2X482), Gfpt2 (ERPZAN_R12931, A0A7L2XWT9)
  D-fructose 6-phosphate + L-glutamine = D-glucosamine 6-phosphate + L-glutamate [RHEA:13237]

Pathway: UDP-N-acetyl-alpha-D-glucosamine biosynthesis (nucleotide-sugar biosynthesis) in Erpornis zantholeuca.
